Citrate cycle (TCA cycle) - Leptospira weilii
KEGG pathway lwl00020
Organism: Leptospira weilii (Prokaryotes > Bacteria > Spirochaetota > Leptospira)
Projected from a reference pathway through KEGG orthologs, so not all of it need apply to this organism.
Class: Metabolism > Carbohydrate metabolism

The citrate cycle (TCA cycle, Krebs cycle) is an important aerobic pathway for the final steps of the oxidation of carbohydrates and fatty acids. The cycle starts with acetyl-CoA, the activated form of acetate, derived from glycolysis and pyruvate oxidation for carbohydrates and from beta oxidation of fatty acids. The two-carbon acetyl group in acetyl-CoA is transferred to the four-carbon compound of oxaloacetate to form the six-carbon compound of citrate. In a series of reactions two carbons in citrate are oxidized to CO2 and the reaction pathway supplies NADH for use in the oxidative phosphorylation and other metabolic processes. The pathway also supplies important precursor metabolites including 2-oxoglutarate. At the end of the cycle the remaining four-carbon part is transformed back to oxaloacetate. According to the genome sequence data, many organisms seem to lack genes for the full cycle, but contain genes for specific segments.

Citrate cycle (TCA cycle, Krebs cycle) (module M00009, complete in this genome)
Step 1: Acetyl-CoA + Oxaloacetate <=> Citrate. Citrate + CoA <=> Acetyl-CoA + H2O + Oxaloacetate (R00351, EC 2.3.3.1). Catalysed by citrate synthase: FHG68_02260, FHG68_04230.
Step 2: Citrate <=> Isocitrate. Citrate <=> cis-Aconitate + H2O (R01325, EC 4.2.1.3). Catalysed by aconitate hydratase: FHG68_20685. Then: Isocitrate <=> cis-Aconitate + H2O (R01900, EC 4.2.1.3). Catalysed by aconitate hydratase: FHG68_20685. Alternatively: Citrate <=> Isocitrate (R01324, EC 4.2.1.3). Catalysed by aconitate hydratase: FHG68_20685.
Step 3: Isocitrate => 2-Oxoglutarate. Isocitrate + NADP+ <=> Oxalosuccinate + NADPH + H+ (R01899, EC 1.1.1.42). Catalysed by isocitrate dehydrogenase: FHG68_01635, FHG68_18355. Then: Oxalosuccinate <=> 2-Oxoglutarate + CO2 (R00268, EC 1.1.1.42). Catalysed by isocitrate dehydrogenase: FHG68_01635, FHG68_18355. Alternatively: Isocitrate + NADP+ <=> 2-Oxoglutarate + CO2 + NADPH + H+ (R00267, EC 1.1.1.42). Catalysed by isocitrate dehydrogenase: FHG68_01635, FHG68_18355.
Step 4: 2-Oxoglutarate + Enzyme N6-(lipoyl)lysine => [Dihydrolipoyllysine-residue succinyltransferase] S-succinyldihydrolipoyllysine. 2-Oxoglutarate + Thiamin diphosphate <=> 3-Carboxy-1-hydroxypropyl-ThPP + CO2 (R00621, EC 1.2.4.2). Catalysed by 2-oxoglutarate dehydrogenase E1 component: FHG68_13570. Then: 3-Carboxy-1-hydroxypropyl-ThPP + Enzyme N6-(lipoyl)lysine <=> [Dihydrolipoyllysine-residue succinyltransferase] S-succinyldihydrolipoyllysine + Thiamin diphosphate (R03316, EC 1.2.4.2). Catalysed by 2-oxoglutarate dehydrogenase E1 component: FHG68_13570. Alternatively: 2-Oxoglutarate + Enzyme N6-(lipoyl)lysine <=> [Dihydrolipoyllysine-residue succinyltransferase] S-succinyldihydrolipoyllysine + CO2 (R01700, EC 1.2.4.2). Catalysed by 2-oxoglutarate dehydrogenase E1 component: FHG68_13570.
Step 5: [Dihydrolipoyllysine-residue succinyltransferase] S-succinyldihydrolipoyllysine <=> Succinyl-CoA + Enzyme N6-(dihydrolipoyl)lysine. Succinyl-CoA + Enzyme N6-(dihydrolipoyl)lysine <=> CoA + [Dihydrolipoyllysine-residue succinyltransferase] S-succinyldihydrolipoyllysine (R02570, EC 2.3.1.61). Catalysed by 2-oxoglutarate dehydrogenase E2 component (dihydrolipoamide succinyltransferase): odhB (FHG68_13580).
Step 6: Enzyme N6-(dihydrolipoyl)lysine <=> Enzyme N6-(lipoyl)lysine. Enzyme N6-(dihydrolipoyl)lysine + NAD+ <=> Enzyme N6-(lipoyl)lysine + NADH + H+ (R07618, EC 1.8.1.4). Catalysed by dihydrolipoyl dehydrogenase: lpdA (FHG68_05945), lpdA (FHG68_13575).
Step 7: Succinyl-CoA <=> Succinate. ATP + Succinate + CoA <=> ADP + Orthophosphate + Succinyl-CoA (R00405, EC 6.2.1.5). Catalysed by succinyl-CoA synthetase alpha subunit: sucD (FHG68_14525); succinyl-CoA synthetase beta subunit: sucC (FHG68_14520).
Step 8: Succinate <=> Fumarate. Quinone + Succinate <=> Hydroquinone + Fumarate (R02164, EC 1.3.5.1). Catalysed by succinate dehydrogenase flavoprotein subunit: FHG68_11300; succinate dehydrogenase iron-sulfur subunit: FHG68_11305; succinate dehydrogenase cytochrome b subunit: FHG68_11295.
Step 9: Fumarate <=> (S)-Malate. (S)-Malate <=> Fumarate + H2O (R01082, EC 4.2.1.2). Catalysed by fumarate hydratase, class II: fumC (FHG68_00795).
Step 10: (S)-Malate <=> Oxaloacetate. (S)-Malate + NAD+ <=> Oxaloacetate + NADH + H+ (R00342, EC 1.1.1.37). Catalysed by malate dehydrogenase: FHG68_09460.

Pyruvate oxidation, pyruvate => acetyl-CoA (module M00307, complete in this genome)
Step 1: Pyruvate + Thiamin diphosphate => 2-(alpha-Hydroxyethyl)thiamine diphosphate. Pyruvate + Thiamin diphosphate <=> 2-(alpha-Hydroxyethyl)thiamine diphosphate + CO2 (R00014, EC 1.2.4.1). Catalysed by pyruvate dehydrogenase E1 component subunit alpha: pdhA (FHG68_11450); pyruvate dehydrogenase E1 component subunit beta: FHG68_11455.
Step 2: 2-(alpha-Hydroxyethyl)thiamine diphosphate + Enzyme N6-(lipoyl)lysine <=> [Dihydrolipoyllysine-residue acetyltransferase] S-acetyldihydrolipoyllysine + Thiamin diphosphate (R03270, EC 1.2.4.1). Catalysed by pyruvate dehydrogenase E1 component subunit alpha: pdhA; pyruvate dehydrogenase E1 component subunit beta: FHG68_11455.
Step 3: [Dihydrolipoyllysine-residue acetyltransferase] S-acetyldihydrolipoyllysine <=> Acetyl-CoA + Enzyme N6-(dihydrolipoyl)lysine. Acetyl-CoA + Enzyme N6-(dihydrolipoyl)lysine <=> CoA + [Dihydrolipoyllysine-residue acetyltransferase] S-acetyldihydrolipoyllysine (R02569, EC 2.3.1.12). Catalysed by pyruvate dehydrogenase E2 component (dihydrolipoyllysine-residue acetyltransferase): FHG68_11460.
  Alternative to steps 1-3: Pyruvate => Acetyl-CoA. Pyruvate + CoA + NAD+ <=> Acetyl-CoA + CO2 + NADH + H+ (R00209, EC 1.2.1.104). Catalysed by pyruvate dehydrogenase E1 component subunit alpha: pdhA; pyruvate dehydrogenase E1 component subunit beta: FHG68_11455; dihydrolipoyl dehydrogenase: lpdA; pyruvate dehydrogenase E2 component (dihydrolipoyllysine-residue acetyltransferase): FHG68_11460.
Step 4: Enzyme N6-(dihydrolipoyl)lysine <=> Enzyme N6-(lipoyl)lysine. Reaction R07618 (lpdA), as in step 6 of module M00009.

Further reactions
  Oxaloacetate => Phosphoenolpyruvate. ATP + Oxaloacetate <=> ADP + Phosphoenolpyruvate + CO2 (R00341, EC 4.1.1.49). Catalysed by phosphoenolpyruvate carboxykinase (ATP): pckA (FHG68_18300).

Compounds on the reference map, across all species
Pyruvate; Acetyl-CoA; 2-Oxoglutarate; Oxaloacetate; Succinate; Thiamin diphosphate; Phosphoenolpyruvate; Succinyl-CoA; Fumarate; (S)-Malate; Citrate; Isocitrate; cis-Aconitate; 2-(alpha-Hydroxyethyl)thiamine diphosphate; Oxalosuccinate; 3-Carboxy-1-hydroxypropyl-ThPP; Enzyme N6-(lipoyl)lysine; Enzyme N6-(dihydrolipoyl)lysine; [Dihydrolipoyllysine-residue succinyltransferase] S-succinyldihydrolipoyllysine; [Dihydrolipoyllysine-residue acetyltransferase] S-acetyldihydrolipoyllysine

Modules complete in this genome
  Citrate cycle, first carbon oxidation, oxaloacetate => 2-oxoglutarate (M00010)
  Citrate cycle, second carbon oxidation, 2-oxoglutarate => oxaloacetate (M00011)
  Gluconeogenesis, oxaloacetate => fructose-6P (M00003)
  Citrate cycle (TCA cycle, Krebs cycle) (M00009)
  Pyruvate oxidation, pyruvate => acetyl-CoA (M00307)

Related pathways
  Glycolysis / Gluconeogenesis; Ascorbate and aldarate metabolism; Fatty acid biosynthesis; Fatty acid degradation; Oxidative phosphorylation; Arginine biosynthesis; Alanine, aspartate and glutamate metabolism; Valine, leucine and isoleucine degradation; Tyrosine metabolism; D-Amino acid metabolism; Glyoxylate and dicarboxylate metabolism
